Pathway: Purine metabolism - Terrisporobacter hibernicus
KEGG pathway tem00230
Organism: Terrisporobacter hibernicus (Prokaryotes > Bacteria > Clostridia > Terrisporobacter)
The steps and any description are KEGG's general ones. This genome's genes are matched to them by orthology.
Only part of this genome's gene assignments is listed here.
Class: Metabolism > Nucleotide metabolism

De novo purine biosynthesis, PRPP + glutamine => IMP (module M00048, partly present):
1. 5-Phospho-alpha-D-ribose 1-diphosphate + L-Glutamine => 5-Phosphoribosylamine. 5-Phosphoribosylamine + Diphosphate + L-Glutamate <=> L-Glutamine + 5-Phospho-alpha-D-ribose 1-diphosphate + H2O (R01072, EC 2.4.2.14). Catalysed by amidophosphoribosyltransferase: purF (JW646_10325).
2. 5-Phosphoribosylamine => 5'-Phosphoribosylglycinamide. ATP + 5-Phosphoribosylamine + Glycine <=> ADP + Orthophosphate + 5'-Phosphoribosylglycinamide (R04144, EC 6.3.4.13). Catalysed by phosphoribosylamine---glycine ligase: purD (JW646_10345).
3. 5'-Phosphoribosylglycinamide => 5'-Phosphoribosyl-N-formylglycinamide. 10-Formyltetrahydrofolate + 5'-Phosphoribosylglycinamide <=> Tetrahydrofolate + 5'-Phosphoribosyl-N-formylglycinamide (R04325, EC 2.1.2.2). Catalysed by phosphoribosylglycinamide formyltransferase 1: purN (JW646_10335).
4. 5'-Phosphoribosyl-N-formylglycinamide => 2-(Formamido)-N1-(5'-phosphoribosyl)acetamidine. ATP + 5'-Phosphoribosyl-N-formylglycinamide + L-Glutamine + H2O <=> ADP + Orthophosphate + 2-(Formamido)-N1-(5'-phosphoribosyl)acetamidine + L-Glutamate (R04463, EC 6.3.5.3). Catalysed by phosphoribosylformylglycinamidine synthase: JW646_10350.
5. 2-(Formamido)-N1-(5'-phosphoribosyl)acetamidine => Aminoimidazole ribotide. ATP + 2-(Formamido)-N1-(5'-phosphoribosyl)acetamidine <=> ADP + Orthophosphate + Aminoimidazole ribotide (R04208, EC 6.3.3.1). Catalysed by phosphoribosylformylglycinamidine cyclo-ligase: purM (JW646_10330).
6. Aminoimidazole ribotide => 5-Carboxyamino-1-(5-phospho-D-ribosyl)imidazole. Reaction R07404.
7. 5-Carboxyamino-1-(5-phospho-D-ribosyl)imidazole <=> 1-(5-Phospho-D-ribosyl)-5-amino-4-imidazolecarboxylate (R07405, EC 5.4.99.18). Catalysed by 5-(carboxyamino)imidazole ribonucleotide mutase: purE (JW646_10315).
8. 1-(5-Phospho-D-ribosyl)-5-amino-4-imidazolecarboxylate <=> 1-(5'-Phosphoribosyl)-5-amino-4-(N-succinocarboxamide)-imidazole. ATP + 1-(5-Phospho-D-ribosyl)-5-amino-4-imidazolecarboxylate + L-Aspartate <=> ADP + Orthophosphate + 1-(5'-Phosphoribosyl)-5-amino-4-(N-succinocarboxamide)-imidazole (R04591, EC 6.3.2.6). Catalysed by phosphoribosylaminoimidazole-succinocarboxamide synthase: JW646_10320.
9. 1-(5'-Phosphoribosyl)-5-amino-4-(N-succinocarboxamide)-imidazole <=> 1-(5'-Phosphoribosyl)-5-amino-4-imidazolecarboxamide. 1-(5'-Phosphoribosyl)-5-amino-4-(N-succinocarboxamide)-imidazole <=> Fumarate + 1-(5'-Phosphoribosyl)-5-amino-4-imidazolecarboxamide (R04559, EC 4.3.2.2). Catalysed by adenylosuccinate lyase: purB (JW646_15260).
10. 1-(5'-Phosphoribosyl)-5-amino-4-imidazolecarboxamide => 1-(5'-Phosphoribosyl)-5-formamido-4-imidazolecarboxamide. 10-Formyltetrahydrofolate + 1-(5'-Phosphoribosyl)-5-amino-4-imidazolecarboxamide <=> Tetrahydrofolate + 1-(5'-Phosphoribosyl)-5-formamido-4-imidazolecarboxamide (R04560, EC 2.1.2.3). Catalysed by phosphoribosylaminoimidazolecarboxamide formyltransferase / IMP cyclohydrolase: purH (JW646_10340).
11. 1-(5'-Phosphoribosyl)-5-formamido-4-imidazolecarboxamide <=> IMP. IMP + H2O <=> 1-(5'-Phosphoribosyl)-5-formamido-4-imidazolecarboxamide (R01127, EC 3.5.4.10). Catalysed by phosphoribosylaminoimidazolecarboxamide formyltransferase / IMP cyclohydrolase: purH.

Guanine ribonucleotide biosynthesis, IMP => GDP,GTP (module M00050, partly present):
1. IMP => Xanthosine 5'-phosphate. IMP + NAD+ + H2O <=> Xanthosine 5'-phosphate + NADH + H+ (R01130, EC 1.1.1.205). Catalysed by IMP dehydrogenase: guaB (JW646_10290).
2. Xanthosine 5'-phosphate => GMP. ATP + Xanthosine 5'-phosphate + Ammonia <=> AMP + Diphosphate + GMP (R01230, EC 6.3.5.2). Catalysed by GMP synthase (glutamine-hydrolysing): guaA (JW646_10295). Alternatively: ATP + Xanthosine 5'-phosphate + L-Glutamine + H2O <=> AMP + Diphosphate + GMP + L-Glutamate (R01231, EC 6.3.5.2). Catalysed by GMP synthase (glutamine-hydrolysing): guaA.
3. GMP <=> GDP. ATP + GMP <=> ADP + GDP (R00332, EC 2.7.4.8). Catalysed by guanylate kinase: gmk (JW646_14295).
4. GDP <=> GTP. Reaction R00330.

Adenine ribonucleotide degradation, AMP => Urate (module M00958, partly present):
1. AMP => IMP. Reaction R00181.
2. IMP => Inosine. IMP + H2O <=> Inosine + Orthophosphate (R01126, EC 3.1.3.5). Catalysed by 5'/3'-nucleotidase: surE (JW646_02900).
3. From the substrate of step 1: AMP => Adenosine. AMP + H2O <=> Adenosine + Orthophosphate (R00183, EC 3.1.3.5). Catalysed by 5'/3'-nucleotidase: surE.
4. Adenosine => Inosine. Adenosine + H2O <=> Inosine + Ammonia (R01560, EC 3.5.4.4). Catalysed by adenosine deaminase: JW646_19965; purine-nucleoside/S-methyl-5'-thioadenosine phosphorylase / adenosine deaminase: pgeF (JW646_14115).
5. Inosine <=> Hypoxanthine. Inosine + Orthophosphate <=> Hypoxanthine + alpha-D-Ribose 1-phosphate (R01863, EC 2.4.2.1). Catalysed by purine-nucleoside phosphorylase: JW646_03285; purine-nucleoside phosphorylase: deoD (JW646_18680); purine-nucleoside/S-methyl-5'-thioadenosine phosphorylase / adenosine deaminase: pgeF; purine/pyrimidine-nucleoside phosphorylase: JW646_00585.
6. Hypoxanthine => Xanthine. Reaction R01768 or R01769.
7. Xanthine => Urate. Reaction R02103 or R02107.

Adenine ribonucleotide biosynthesis, IMP => ADP,ATP (module M00049, partly present):
1. IMP => N6-(1,2-Dicarboxyethyl)-AMP. GTP + IMP + L-Aspartate <=> GDP + Orthophosphate + N6-(1,2-Dicarboxyethyl)-AMP (R01135, EC 6.3.4.4). Catalysed by adenylosuccinate synthase: JW646_09505.
2. N6-(1,2-Dicarboxyethyl)-AMP => AMP. N6-(1,2-Dicarboxyethyl)-AMP <=> Fumarate + AMP (R01083, EC 4.3.2.2). Catalysed by adenylosuccinate lyase: purB.
3. AMP <=> ADP. ATP + AMP <=> 2 ADP (R00127, EC 2.7.4.3). Catalysed by adenylate kinase: JW646_08690.
4. ADP <=> ATP. Reaction R00331.

Guanine ribonucleotide degradation, GMP => Urate (module M00959, partly present):
1. GMP => Guanosine. GMP + H2O <=> Guanosine + Orthophosphate (R01227, EC 3.1.3.5). Catalysed by 5'/3'-nucleotidase: surE.
2. Guanosine <=> Guanine. Guanosine + Orthophosphate <=> Guanine + alpha-D-Ribose 1-phosphate (R02147, EC 2.4.2.1). Catalysed by purine-nucleoside phosphorylase: JW646_03285; purine-nucleoside phosphorylase: deoD; purine-nucleoside/S-methyl-5'-thioadenosine phosphorylase / adenosine deaminase: pgeF; purine/pyrimidine-nucleoside phosphorylase: JW646_00585.
3. Guanine => Xanthine. Reaction R01676.
4. Xanthine => Urate. Reaction R02103 or R02107.

Further reactions:
* D-Ribose 5-phosphate => 5-Phospho-alpha-D-ribose 1-diphosphate. ATP + D-Ribose 5-phosphate <=> AMP + 5-Phospho-alpha-D-ribose 1-diphosphate (R01049, EC 2.7.6.1). Catalysed by ribose-phosphate pyrophosphokinase: JW646_08295.
* 1-(5'-Phosphoribosyl)-5-amino-4-imidazolecarboxamide <=> 5-Amino-4-imidazolecarboxyamide. 1-(5'-Phosphoribosyl)-5-amino-4-imidazolecarboxamide + Diphosphate <=> 5-Amino-4-imidazolecarboxyamide + 5-Phospho-alpha-D-ribose 1-diphosphate (R04378, EC 2.4.2.7). Catalysed by adenine phosphoribosyltransferase: JW646_11240.
* Adenine => Hypoxanthine. Adenine + H2O <=> Hypoxanthine + Ammonia (R01244, EC 3.5.4.2). Catalysed by adenine deaminase: ade (JW646_13810).
* Hypoxanthine => IMP. IMP + Diphosphate <=> Hypoxanthine + 5-Phospho-alpha-D-ribose 1-diphosphate (R01132, EC 2.4.2.8). Catalysed by hypoxanthine phosphoribosyltransferase: hpt (JW646_04010), hpt (JW646_07480).
* Adenine <=> Deoxyadenosine. Deoxyadenosine + Orthophosphate <=> Adenine + 2-Deoxy-D-ribose 1-phosphate (R02557, EC 2.4.2.1). Catalysed by purine-nucleoside phosphorylase: JW646_03285; purine-nucleoside phosphorylase: deoD.
* Deoxyadenosine => dAMP. ATP + Deoxyadenosine <=> ADP + dAMP (R02089, EC 2.7.1.76). Catalysed by deoxyadenosine/deoxycytidine kinase: JW646_15875.
* dAMP <=> dADP. ATP + dAMP <=> ADP + dADP (R01547, EC 2.7.4.3). Catalysed by adenylate kinase: JW646_08690.
* dAMP <=> Deoxyadenosine. dAMP + H2O <=> Deoxyadenosine + Orthophosphate (R02088, EC 3.1.3.5). Catalysed by 5'/3'-nucleotidase: surE.
* Deoxyadenosine => Deoxyinosine. Deoxyadenosine + H2O <=> Deoxyinosine + Ammonia (R02556, EC 3.5.4.4). Catalysed by adenosine deaminase: JW646_19965.
* Deoxyinosine <=> Hypoxanthine. Deoxyinosine + Orthophosphate <=> Hypoxanthine + 2-Deoxy-D-ribose 1-phosphate (R02748, EC 2.4.2.1). Catalysed by purine-nucleoside phosphorylase: JW646_03285; purine-nucleoside phosphorylase: deoD.
* AMP <=> Adenine. AMP + Diphosphate <=> Adenine + 5-Phospho-alpha-D-ribose 1-diphosphate (R00190, EC 2.4.2.7). Catalysed by adenine phosphoribosyltransferase: JW646_11240.
* Adenosine <=> Adenine. Adenosine + Orthophosphate <=> Adenine + alpha-D-Ribose 1-phosphate (R01561, EC 2.4.2.1). Catalysed by purine-nucleoside phosphorylase: JW646_03285; purine-nucleoside phosphorylase: deoD; purine-nucleoside/S-methyl-5'-thioadenosine phosphorylase / adenosine deaminase: pgeF; purine/pyrimidine-nucleoside phosphorylase: JW646_00585.
* Xanthine => Xanthosine 5'-phosphate. Xanthosine 5'-phosphate + Diphosphate <=> Xanthine + 5-Phospho-alpha-D-ribose 1-diphosphate (R02142, EC 2.4.2.22, 2.4.2.8). Catalysed by hypoxanthine phosphoribosyltransferase: hpt; xanthine phosphoribosyltransferase: JW646_07575.
* Xanthosine 5'-phosphate => Xanthosine. Xanthosine 5'-phosphate + H2O <=> Xanthosine + Orthophosphate (R02719, EC 3.1.3.5). Catalysed by 5'/3'-nucleotidase: surE.
* Xanthosine <=> Xanthine. Xanthosine + Orthophosphate <=> Xanthine + alpha-D-Ribose 1-phosphate (R02297, EC 2.4.2.1). Catalysed by purine-nucleoside phosphorylase: JW646_03285; purine-nucleoside phosphorylase: deoD; purine/pyrimidine-nucleoside phosphorylase: JW646_00585.
* (S)-Ureidoglycine => (S)-Ureidoglycolate. (S)-Ureidoglycine + H2O <=> (S)-Ureidoglycolate + Ammonia (R05554, EC 3.5.3.26). Catalysed by (S)-ureidoglycine aminohydrolase: JW646_16415.
* ADP => dADP. dADP + Thioredoxin disulfide + H2O <=> Thioredoxin + ADP (R02017, EC 1.17.4.1). Catalysed by ribonucleoside-diphosphate reductase alpha chain: JW646_02485, nrdE (JW646_19025); ribonucleoside-diphosphate reductase beta chain: nrdF (JW646_19020).
* ATP => ADP. ATP + H2O <=> ADP + Orthophosphate (R00086, EC 3.6.1.15). Catalysed by nucleoside-triphosphatase: JW646_19505.
* ATP => dATP. ATP + Formate <=> dATP + CO2 + H2O (R11634, EC 1.1.98.6). Catalysed by ribonucleoside-triphosphate reductase (formate): JW646_09840, nrdD (JW646_11310).
* Guanine => GMP. GMP + Diphosphate <=> Guanine + 5-Phospho-alpha-D-ribose 1-diphosphate (R01229, EC 2.4.2.22, 2.4.2.8). Catalysed by hypoxanthine phosphoribosyltransferase: hpt; xanthine phosphoribosyltransferase: JW646_07575.
* GDP => dGDP. dGDP + Thioredoxin disulfide + H2O <=> GDP + Thioredoxin (R02019, EC 1.17.4.1). Catalysed by ribonucleoside-diphosphate reductase alpha chain: JW646_02485, nrdE; ribonucleoside-diphosphate reductase beta chain: nrdF.
* dGMP <=> Deoxyguanosine. dGMP + H2O <=> Deoxyguanosine + Orthophosphate (R01968, EC 3.1.3.5). Catalysed by 5'/3'-nucleotidase: surE.
* Deoxyguanosine <=> dGMP. ATP + Deoxyguanosine <=> ADP + dGMP (R01967, EC 2.7.1.113). Catalysed by deoxyguanosine kinase: JW646_15880.
* dGMP <=> dGDP. ATP + dGMP <=> ADP + dGDP (R02090, EC 2.7.4.8). Catalysed by guanylate kinase: gmk.
* N6-Succino-2-amino-2'-deoxyadenylate => dZMP. N6-Succino-2-amino-2'-deoxyadenylate <=> dZMP + Fumarate (R12851, EC 4.3.2.2). Catalysed by adenylosuccinate lyase: purB.
* dZMP => dZDP. dZMP + ATP <=> dZDP + ADP (R12852, EC 2.7.4.8). Catalysed by guanylate kinase: gmk.
* Deoxyguanosine <=> Guanine. Deoxyguanosine + Orthophosphate <=> Guanine + 2-Deoxy-D-ribose 1-phosphate (R01969, EC 2.4.2.1). Catalysed by purine-nucleoside phosphorylase: JW646_03285; purine-nucleoside phosphorylase: deoD.
* dGTP => Deoxyguanosine. dGTP + H2O <=> Deoxyguanosine + Triphosphate (R01856, EC 3.1.5.1). Catalysed by dGTPase: JW646_16145.
* GTP => Guanosine 3'-diphosphate 5'-triphosphate. ATP + GTP <=> AMP + Guanosine 3'-diphosphate 5'-triphosphate (R00429, EC 2.7.6.5). Catalysed by GTP diphosphokinase / guanosine-3',5'-bis(diphosphate) 3'-diphosphatase: JW646_11245; GTP pyrophosphokinase: JW646_02935, JW646_07975.
* Guanosine 3'-diphosphate 5'-triphosphate <=> Guanosine 3',5'-bis(diphosphate). Guanosine 3'-diphosphate 5'-triphosphate + H2O <=> Guanosine 3',5'-bis(diphosphate) + Orthophosphate (R03409, EC 3.6.1.11, 3.6.1.40). Catalysed by exopolyphosphatase / guanosine-5'-triphosphate,3'-diphosphate pyrophosphatase: JW646_02455, JW646_08225.
* Guanosine 3',5'-bis(diphosphate) <=> GDP. Guanosine 3',5'-bis(diphosphate) + H2O <=> GDP + Diphosphate (R00336, EC 3.1.7.2). Catalysed by GTP diphosphokinase / guanosine-3',5'-bis(diphosphate) 3'-diphosphatase: JW646_11245.
* GTP => dGTP. GTP + Formate <=> dGTP + CO2 + H2O (R11633, EC 1.1.98.6). Catalysed by ribonucleoside-triphosphate reductase (formate): JW646_09840, nrdD.
* ADP-ribose => D-Ribose 5-phosphate. ADP-ribose + H2O <=> AMP + D-Ribose 5-phosphate (R01054, EC 3.6.1.13, 3.6.1.-). Catalysed by ADP-ribose diphosphatase: JW646_14575, JW646_17705.
* alpha-D-Ribose 1-phosphate <=> D-Ribose 5-phosphate (R01057, EC 5.4.2.2, 5.4.2.7). Catalysed by phosphoglucomutase: JW646_00845; phosphopentomutase: JW646_03295, JW646_14590.
* 3'-AMP => Adenosine. 3'-AMP + H2O <=> Adenosine + Orthophosphate (R01562, EC 3.1.3.6). Catalysed by 5'/3'-nucleotidase: surE.
* Guanosine 3'-phosphate => Guanosine. Guanosine 3'-phosphate + H2O <=> Guanosine + Orthophosphate (R02148, EC 3.1.3.6). Catalysed by 5'/3'-nucleotidase: surE.

Modules complete in this genome:
* PRPP biosynthesis, ribose-5P => PRPP (M00005)
